Organism: Pterocles gutturalis. Proteins placed by automatic annotation (unreviewed entries).

Sub-pathway: alpha-D-mannose 1-phosphate from D-fructose 6-phosphate
Step 2 of 2: phosphomannomutase (EC 5.4.2.8). Genes: N339_07009 (A0A093EMY1)
  alpha-D-mannose 1-phosphate = D-mannose 6-phosphate [RHEA:11140]

Pathway: GDP-alpha-D-mannose biosynthesis (nucleotide-sugar biosynthesis) in Pterocles gutturalis.
